L-alanine degradation via dehydrogenase pathway in Staphylococcus intermedius NCTC 11048

Class: Amino-acid degradation. Proteins placed by automatic annotation (unreviewed entries).

Sub-pathway: NH(3) and pyruvate from L-alanine
Step 1 of 1: alanine dehydrogenase (EC 1.4.1.1). Genes: ald1 (NCTC11048_00430, A0A380G4Q1), ald2 (NCTC11048_01545, A0A380G6W1)
  L-alanine + NAD(+) + H2O = pyruvate + NH4(+) + NADH + H(+) [RHEA:18405]
